Transport, Outer Membrane in Lactobacillus ghanensis DSM 18630
Subsystem of EMBL GEMs Lactobacillus ghanensis DSM 18630, a genome-scale metabolic model of Lactobacillus ghanensis DSM 18630. It holds 7 reactions and 2 genes.
The model file names no subsystems; reactions are grouped by the subsystem or pathway that their identifiers have in BiGG, VMH, KEGG or MetaCyc, so a group may be only a fragment of its pathway.

1. 3OXOADPt LPAREN ex RPAREN (3OXOADPt_ex)
   3-Oxoadipate [extracellular space] <=> 3-Oxoadipate [periplasm]

2. Benzyl alcohol transport via diffusion (extraorganism to periplasm) (BZALCtex)
   Benzyl alcohol [periplasm] <=> Benzyl alcohol [extracellular space]
   Genes: FC89_RS05610

3. Benzoate transport via diffusion (extracellular to periplasm) (BZtex)
   Benzoate [extracellular space] <=> Benzoate [periplasm]
   Genes: FC89_RS05610

4. Catechol transport via diffusion  extracellular to periplasm (CATECHOLtex)
   Catechol [extracellular space] <=> Catechol [periplasm]

5. Guanine transport via diffusion (extracellular to periplasm) (GUAtex)
   Guanine [extracellular space] <=> Guanine [periplasm]
   Genes: FC89_RS05610

6. 4-hydroxyphenylacetate transport via diffusion (extracellular to periplasm) (HPAtex)
   4-Hydroxyphenylacetate [extracellular space] <=> 4-Hydroxyphenylacetate [periplasm]
   Genes: FC89_RS11125

7. Toluene  outer membrane porin transport (TOLtex)
   Toluene [extracellular space] <=> Toluene [periplasm]
   Genes: FC89_RS05610